D-ribose degradation in Streptomyces cacaoi

Class: Carbohydrate metabolism. Proteins placed by automatic annotation (unreviewed entries).

Sub-pathway: D-ribose 5-phosphate from beta-D-ribopyranose
Step 1 of 2: D-ribose pyranase (EC 5.4.99.62). Genes: rbsD (SCA03_39700, A0A4Y3R296)
  beta-D-ribopyranose = beta-D-ribofuranose [RHEA:25432]
Step 2 of 2: ribokinase (EC 2.7.1.15). Genes: rbsK_2 (SCA03_63650, A0A4Y3R8C9)
  D-ribose + ATP = D-ribose 5-phosphate + ADP + H(+) [RHEA:13697]
